Response to submergence

Organism: Aegilops umbellulata
Source: Plant Reactome R-AUM-9030860; GO: response to water (GO:0009415)

Inferred computationally, by protein orthology, from the curated rice pathway; names of forms and residue numbers follow that pathway's proteins.

Parent pathway: Responses to stimuli: abiotic stimuli and stresses
Child pathways:
- Underwater shoot and internode elongation

Members (sub-pathways included) (1): AeUmb.TA1851.r1.7UG0004900